Clusters of the STRING functional association network
Organism: Candidozyma auris

CDC6 association with the ORC:origin complex: B9J08_004954, B9J08_005354, B9J08_003892, B9J08_003937, B9J08_001681
Pre-replicative complex: B9J08_002824, MCM7, B9J08_001692, B9J08_001494, B9J08_000087
GINS complex, and CMG complex: B9J08_005462, B9J08_005476, B9J08_004262, B9J08_003467, B9J08_003880, B9J08_001105, B9J08_001246, B9J08_000394
Set1C/COMPASS complex: B9J08_005356, B9J08_004306, B9J08_002859, B9J08_000550, B9J08_000282
Mixed, incl. DNA N-glycosylase activity, and Topoisomerase: B9J08_005065, B9J08_005089, B9J08_005052, B9J08_005391, B9J08_005496, B9J08_004736, NTG1, B9J08_003421, B9J08_002521, B9J08_002571, B9J08_002385, B9J08_001787, B9J08_001620, B9J08_001355, UNG1
DNA-(apurinic or apyrimidinic site) endonuclease activity: B9J08_005391, B9J08_005496, NTG1, B9J08_002571, B9J08_001355
Mixed, incl. Topoisomerase, and Protein tetramerization: B9J08_005089, B9J08_005052, B9J08_004736, B9J08_003421, B9J08_002521, B9J08_001787
Transcriptional Regulation by E2F6, and Rhodanese-like domain: B9J08_004409, B9J08_003792, B9J08_004029, B9J08_002496, B9J08_000024
Mitotic chromosome condensation, and SUMOylation of DNA damage response and repair proteins: B9J08_005160, B9J08_005042, B9J08_005341, B9J08_005053, B9J08_004710, B9J08_004726, B9J08_004853, B9J08_004426, B9J08_004307, B9J08_003900, B9J08_003057, B9J08_002460, B9J08_001601, B9J08_001141, B9J08_001248, B9J08_001305, B9J08_001130, B9J08_001468, B9J08_001479, B9J08_000562, B9J08_000628, B9J08_000741, B9J08_000133, B9J08_000355
Mitotic chromosome condensation, and Cohesin complex: B9J08_005042, B9J08_005341, B9J08_005053, B9J08_004853, B9J08_003900, B9J08_003057, B9J08_002460, B9J08_001601, B9J08_001141, B9J08_001248, B9J08_001305, B9J08_001130, B9J08_000628, B9J08_000133
Mitotic cohesin complex: B9J08_005053, B9J08_004853, B9J08_003057, B9J08_001248, B9J08_000628
Condensin complex: B9J08_005042, B9J08_005341, B9J08_001141, B9J08_001305, B9J08_000133
Smc5-Smc6 complex, and Negative regulation of cell septum assembly: B9J08_005160, B9J08_004710, B9J08_004726, B9J08_004426, B9J08_004307, B9J08_001468, B9J08_001479, B9J08_000562, B9J08_000741, B9J08_000355
Smc5-Smc6 complex: B9J08_004710, B9J08_004726, B9J08_004307, B9J08_000741, B9J08_000355
Yeast PIR protein repeat, and Cell wall protein YJL171C/Tos1, C-terminal: B9J08_005431, B9J08_004786, B9J08_004577, B9J08_003910, B9J08_003903
Mixed, incl. RHOA GTPase cycle, and RHO GTPases activate PAKs: B9J08_004935, B9J08_005030, B9J08_004729, B9J08_004233, B9J08_004138, B9J08_004456, B9J08_004464, B9J08_002676, B9J08_002876, B9J08_003361, B9J08_003230, B9J08_003599, B9J08_003845, B9J08_003889, B9J08_003624, B9J08_003960, B9J08_004074, B9J08_001817, B9J08_003967, B9J08_002608, B9J08_004028, B9J08_002466, B9J08_001274, B9J08_001249, B9J08_001168, B9J08_001463, B9J08_001347, B9J08_000354, B9J08_001511, B9J08_000587, B9J08_000187, B9J08_000748, B9J08_001001, B9J08_000510, B9J08_000555, B9J08_000580, B9J08_000984, B9J08_000145, B9J08_000269, B9J08_000417, B9J08_000131
Mixed, incl. RHOA GTPase cycle, and RHO GTPases activate PAKs: B9J08_004935, B9J08_005030, B9J08_004729, B9J08_004138, B9J08_004456, B9J08_004464, B9J08_002676, B9J08_002876, B9J08_003361, B9J08_003230, B9J08_003599, B9J08_003889, B9J08_003624, B9J08_004074, B9J08_001817, B9J08_003967, B9J08_002608, B9J08_004028, B9J08_001249, B9J08_001168, B9J08_001463, B9J08_001347, B9J08_000354, B9J08_001511, B9J08_000587, B9J08_000187, B9J08_000748, B9J08_001001, B9J08_000510, B9J08_000555, B9J08_000580, B9J08_000984, B9J08_000145, B9J08_000269, B9J08_000417, B9J08_000131
Mixed, incl. RHOD GTPase cycle, and RHO GTPases activate PAKs: B9J08_004935, B9J08_005030, B9J08_004729, B9J08_004138, B9J08_004456, B9J08_004464, B9J08_002876, B9J08_003361, B9J08_003599, B9J08_003889, B9J08_004074, B9J08_001817, B9J08_003967, B9J08_002608, B9J08_004028, B9J08_001168, B9J08_001463, B9J08_001347, B9J08_000354, B9J08_000748, B9J08_001001, B9J08_000510, B9J08_000555, B9J08_000984, B9J08_000145, B9J08_000269, B9J08_000417, B9J08_000131
RHOD GTPase cycle, and CDC42 GTPase cycle: B9J08_005030, B9J08_004729, B9J08_004456, B9J08_004464, B9J08_003361, B9J08_003599, B9J08_003889, B9J08_001817, B9J08_004028, B9J08_001347, B9J08_000748, B9J08_001001, B9J08_000510, B9J08_000984, B9J08_000269, B9J08_000417, B9J08_000131
CD28 dependent Vav1 pathway, and RHOF GTPase cycle: B9J08_005030, B9J08_004456, B9J08_004464, B9J08_003599, B9J08_001817, B9J08_004028, B9J08_000748, B9J08_001001, B9J08_000984, B9J08_000269, B9J08_000417, B9J08_000131
LIM domain, and Rho (Ras homology) subfamily of Ras-like small GTPases: B9J08_003599, B9J08_001817, B9J08_000748, B9J08_001001, B9J08_000131
CD28 dependent Vav1 pathway, and PB1 domain: B9J08_004456, B9J08_004028, B9J08_000984, B9J08_000269, B9J08_000417
PI3K/AKT activation, and RasGEF N-terminal motif: B9J08_004729, B9J08_003361, B9J08_003889, B9J08_001347, B9J08_000510
Mixed, incl. Histone H3-methyl-lysine-36 demethylase activity, and Histone-lysine N-methyltransferase activity: B9J08_004754, B9J08_003450, B9J08_002024, B9J08_001791, B9J08_000688, B9J08_000044, B9J08_000436
Myosin II complex, and Ras GTPase-activating domain: B9J08_004935, B9J08_002876, B9J08_004074, B9J08_001463, B9J08_000354
Cell cortex of cell tip, and Astral microtubule organization: B9J08_004233, B9J08_003845, B9J08_003960, B9J08_002466, B9J08_001274
Mixed, incl. Negative regulation of MAPK pathway, and Ras-like guanine nucleotide exchange factor: B9J08_005422, B9J08_005311, B9J08_004558, B9J08_002596, B9J08_004460, B9J08_002682, B9J08_002681, B9J08_003305, B9J08_003799, B9J08_001580, B9J08_001703, B9J08_001930, B9J08_001398, B9J08_001102, B9J08_001101, B9J08_000100, B9J08_000735, B9J08_000542, B9J08_000594, B9J08_000772, B9J08_000857, B9J08_000881, B9J08_000060, B9J08_000307, B9J08_000443
Mixed, incl. Ras-like guanine nucleotide exchange factor, and Protein tyrosine phosphatase, catalytic domain: B9J08_005311, B9J08_002596, B9J08_004460, B9J08_003305, B9J08_003799, B9J08_001580, B9J08_001703, B9J08_001930, B9J08_001398, B9J08_001102, B9J08_001101, B9J08_000100, B9J08_000542, B9J08_000594, B9J08_000060, B9J08_000307, B9J08_000443
Protein tyrosine phosphatase, catalytic domain, and Glycoside hydrolase family 17: B9J08_002596, B9J08_003799, B9J08_000100, B9J08_000542, B9J08_000307
Guanine nucleotide exchange factor for Ras-like GTPases, and Negative regulation of actin nucleation: B9J08_005311, B9J08_004460, B9J08_003305, B9J08_001101, B9J08_000060
Cell wall integrity MAPK cascade, and Transcription factor, MADS-box: B9J08_004558, B9J08_002682, B9J08_002681, B9J08_000735, B9J08_000772, B9J08_000881
Intracellular signaling by second messengers, and Response to hexose: B9J08_004540, B9J08_004789, B9J08_002635, B9J08_002788, B9J08_003281, B9J08_003446, B9J08_003920, B9J08_003922, B9J08_001980, B9J08_002840, B9J08_002818, B9J08_004030, B9J08_002066, B9J08_002083, B9J08_000467, B9J08_000524, B9J08_000596, B9J08_000729, B9J08_000288, B9J08_000291, B9J08_000432, B9J08_000287
Longevity regulating pathway - multiple species, and Response to hexose: B9J08_004540, B9J08_002635, B9J08_002788, B9J08_003281, B9J08_003446, B9J08_002840, B9J08_002818, B9J08_004030, B9J08_002066, B9J08_000729, B9J08_000287
PKA activation, and Small GTPase, Ras-type: B9J08_002788, B9J08_003446, B9J08_002818, B9J08_004030, B9J08_000287
CD28 dependent PI3K/Akt signaling, and RSK activation: B9J08_004789, B9J08_003920, B9J08_003922, B9J08_001980, B9J08_002083, B9J08_000524, B9J08_000596, B9J08_000288, B9J08_000291, B9J08_000432
VEGFR2 mediated cell proliferation, and AKT phosphorylates targets in the nucleus: B9J08_003920, B9J08_000524, B9J08_000596, B9J08_000288, B9J08_000291
DNA replication-dependent chromatin assembly, and Nucleosome assembly: B9J08_005442, B9J08_004693, B9J08_003139, B9J08_002458, B9J08_002022, B9J08_002085, B9J08_002073, B9J08_001735, B9J08_001282, B9J08_000852
Pheromone-dependent signal transduction involved in conjugation with cellular fusion, and Osmosensory signaling pathway: B9J08_005071, B9J08_005198, B9J08_004977, B9J08_005331, B9J08_005334, B9J08_005094, B9J08_005450, B9J08_005073, B9J08_005083, B9J08_005216, B9J08_004227, B9J08_003616, B9J08_003893, B9J08_003972, B9J08_001959, B9J08_001931, B9J08_002544, B9J08_002069, B9J08_002150, B9J08_001824, B9J08_000552, B9J08_000581, B9J08_000842, B9J08_000861, B9J08_000722, B9J08_000458
Pheromone-dependent signal transduction involved in conjugation with cellular fusion, and RGS domain: B9J08_005071, B9J08_005198, B9J08_004977, B9J08_005094, B9J08_005073, B9J08_005083, B9J08_003893, B9J08_003972, B9J08_002544, B9J08_002069, B9J08_000552, B9J08_000842, B9J08_000861, B9J08_000722, B9J08_000458
G-protein beta-subunit binding, and MAPK3 (ERK1) activation: B9J08_005094, B9J08_003893, B9J08_003972, B9J08_002544, B9J08_000842, B9J08_000861, B9J08_000458
